Pyridoxal 5'-phosphate biosynthesis in Streptomyces mangrovi

Class: Cofactor biosynthesis. Proteins placed by automatic annotation (unreviewed entries).

Member: pyridoxal 5'-phosphate synthase (glutamine hydrolyzing) (EC 4.3.3.6). Genes: pdxS (SAMN05192584_11348, A0A1I4F140)
  aldehydo-D-ribose 5-phosphate + D-glyceraldehyde 3-phosphate + L-glutamine = pyridoxal 5'-phosphate + L-glutamate + phosphate + 3 H2O + H(+) [RHEA:31507]
Member: pyridoxal 5'-phosphate synthase (glutamine hydrolyzing) (EC 4.3.3.6); glutaminase (EC 3.5.1.2). Genes: pdxT (SAMN05192584_11347, A0A1I4F0Q6)
  aldehydo-D-ribose 5-phosphate + D-glyceraldehyde 3-phosphate + L-glutamine = pyridoxal 5'-phosphate + L-glutamate + phosphate + 3 H2O + H(+) [RHEA:31507]
  L-glutamine + H2O = L-glutamate + NH4(+) [RHEA:15889]
